Chromatin organisation > nucleosome remodeling > SWI/SNF chromatin remodeling complexes > BAF-type modules > component GLTSCR
Setaria viridis, MapMan bin assignment (PLAZA 5.0)

Identifier: 12.4.1.2.4
Parent bin: Chromatin organisation > nucleosome remodeling > SWI/SNF chromatin remodeling complexes > BAF-type modules

Genes assigned to this bin (2):
- LOC117850369 (uncharacterized LOC117850369)
- LOC117864679 (uncharacterized LOC117864679)
